Na+-translocating Fd:NADH oxidoreductase in Methyloprofundus sp.

Genome GCA_016592635.1 (Gammaproteobacteria); 6 of 6 orthologous groups present.

- RnfA, Na+-translocating ferredoxin:NAD+ oxidoreductase RNF, RnfA subunit (COG4657; EC 7.2.1.2): methR_P0037 (BCG62396.1, 191 aa), methR_P3854 (BCG65982.1, 196 aa)
- RnfB, Na+-translocating ferredoxin:NAD+ oxidoreductase RNF, RnfB subunit (COG2878; EC 7.2.1.2): methR_P0005 (BCG62367.1, 283 aa), methR_P0036 (BCG62395.1, 173 aa)
- RnfC, Na+-translocating ferredoxin:NAD+ oxidoreductase  RNF, RnfC subunit (COG4656; EC 7.2.1.2): methR_P0035 (BCG62394.1, 484 aa), methR_P3859 (BCG65987.1, 448 aa), methR_P3860 (BCG65988.1, 450 aa)
- RnfD, Na+-translocating ferredoxin:NAD+ oxidoreductase  RNF, RnfD subunit (COG4658; EC 7.2.1.2): methR_P0034 (BCG62393.1, 330 aa), methR_P3858 (BCG65986.1, 351 aa)
- RnfE, Na+-translocating ferredoxin:NAD+ oxidoreductase  RNF, RnfE subunit (COG4660; EC 7.2.1.2): methR_P0032 (BCG62391.1, 227 aa), methR_P3855 (BCG65983.1, 226 aa)
- RnfG, Na+-translocating ferredoxin:NAD+ oxidoreductase RNF, RnfG subunit (COG4659; EC 7.2.1.2): methR_P0033 (BCG62392.1, 194 aa), methR_P3857 (BCG65985.1, 227 aa)
